Thymidylate biosynthesis in Marinimicrobium C6131

Genome GCF_026153455.1 (Gammaproteobacteria); 5 of 7 orthologous groups present.

- NrdD, Anaerobic ribonucleoside-triphosphate reductase (COG1328; EC 1.1.98.6): OOT55_RS08145 (WP_265368597.1, 983 aa), OOT55_RS10740 (WP_265365870.1, 601 aa)
  a ribonucleoside 5'-triphosphate + formate + H(+) = a 2'-deoxyribonucleoside 5'-triphosphate + CO2 + H2O
- Dcd, dCTP deaminase (COG0717; EC 3.5.4.13): OOT55_RS01490 (WP_024459494.1, 189 aa)
  dCTP + H2O + H(+) = dUTP + NH4(+)
- Dut2, Dimeric dUTPase (COG4508; EC 3.6.1.23): OOT55_RS04440 (WP_265367936.1, 207 aa)
  dUTP + H2O = dUMP + diphosphate + H(+)
- ThyA, Thymidylate synthase (COG0207; EC 2.1.1.45): OOT55_RS11560 (WP_265366023.1, 279 aa)
  dUMP + (6R)-5,10-methylene-5,6,7,8-tetrahydrofolate = 7,8-dihydrofolate + dTMP
- Tmk, Thymidylate kinase (COG0125; EC 2.7.4.9): OOT55_RS04405 (WP_265367931.1, 205 aa)
  dTMP + ATP = dTDP + ADP
Not found in this genome: Dut (COG0756), ThyX (COG1351)
